5-methoxycarbonylmethyl-2-thiouridine-tRNA biosynthesis in Malurus cyaneus samueli

Class: tRNA modification. Proteins placed by automatic annotation (unreviewed entries).

Other members. Genes: CTU2 (A0A8C5T0N8), URM1 (A0A8C5TBG4), ENSMCSG00000005126.1 (A0A8C5TH31), ENSMCSG00000005532.1 (A0A8C5TJU8), ENSMCSG00000005515.1 (A0A8C5TP95), ENSMCSG00000006992.1 (A0A8C5TPP3), ENSMCSG00000014344.1 (A0A8C5UAT2)
